L-methionine biosynthesis via salvage pathway in Temnothorax longispinosus

Class: Amino-acid biosynthesis. Proteins placed by automatic annotation (unreviewed entries).

Sub-pathway: S-methyl-5-thio-alpha-D-ribose 1-phosphate from S-methyl-5'-thioadenosine (phosphorylase route)
Step 1 of 1: S-methyl-5'-thioadenosine phosphorylase (EC 2.4.2.28). Genes: DBV15_12018 (A0A4V3SB49)
  S-methyl-5'-thioadenosine + phosphate = 5-(methylsulfanyl)-alpha-D-ribose 1-phosphate + adenine [RHEA:11852]

Sub-pathway: L-methionine from S-methyl-5-thio-alpha-D-ribose 1-phosphate
Step 1 of 6: S-methyl-5-thioribose-1-phosphate isomerase (EC 5.3.1.23). Genes: DBV15_01504 (A0A4S2KYV0)
  5-(methylsulfanyl)-alpha-D-ribose 1-phosphate = 5-(methylsulfanyl)-D-ribulose 1-phosphate [RHEA:19989]
Step 3 of 6: acireductone synthase (EC 3.1.3.77). Genes: DBV15_09236 (A0A4S2KQX2)
  5-methylsulfanyl-2,3-dioxopentyl phosphate + H2O = 1,2-dihydroxy-5-(methylsulfanyl)pent-1-en-3-one + phosphate [RHEA:21700]
Step 5 of 6: acireductone dioxygenase (Ni(2+)-requiring) (EC 1.13.11.53); acireductone dioxygenase (Fe(2+)-requiring) (EC 1.13.11.54). Genes: DBV15_03090 (A0A4S2KMT0)
  1,2-dihydroxy-5-(methylsulfanyl)pent-1-en-3-one + O2 = 3-(methylsulfanyl)propanoate + CO + formate + 2 H(+) [RHEA:14161]
  1,2-dihydroxy-5-(methylsulfanyl)pent-1-en-3-one + O2 = 4-methylsulfanyl-2-oxobutanoate + formate + 2 H(+) [RHEA:24504]
